Menaquinone biosynthesis in Streptococcus urinalis 2285-97

Class: Quinol/quinone metabolism. Proteins placed by automatic annotation (unreviewed entries).

Other members. Genes: STRUR_2180 (G5KF52)
